MapMan bin: Protein homeostasis > ubiquitin-proteasome system > membrane-associated protein degradation > ER-associated protein degradation (ERAD) > substrate extraction
Species: Beta vulgaris
Database: MapMan bin assignment (PLAZA 5.0)
Identifier: 19.2.4.2.2
Parent bin: Protein homeostasis > ubiquitin-proteasome system > membrane-associated protein degradation > ER-associated protein degradation (ERAD)
Child terms with annotated genes: Protein homeostasis > ubiquitin-proteasome system > membrane-associated protein degradation > ER-associated protein degradation (ERAD) > substrate extraction > substrate-to-CDC48 bridging factor (PUX1) (1); Protein homeostasis > ubiquitin-proteasome system > membrane-associated protein degradation > ER-associated protein degradation (ERAD) > substrate extraction > membrane protein retrotranslocase (DFM1) (2)

Protein homeostasis > ubiquitin-proteasome system > membrane-associated protein degradation > ER-associated protein degradation (ERAD) > substrate extraction > substrate-to-CDC48 bridging factor (PUX1) (1):
EL10Ac5g10455

Protein homeostasis > ubiquitin-proteasome system > membrane-associated protein degradation > ER-associated protein degradation (ERAD) > substrate extraction > membrane protein retrotranslocase (DFM1) (2):
EL10Ac8g20026, EL10Ac8g18359
